Menaquinone biosynthesis in Desulfosporosinus orientis DSM 765

Genome GCF_000235605.1 (Clostridia); 8 of 12 orthologous groups present.

- MenH, 2-succinyl-6-hydroxy-2,4-cyclohexadiene-1-carboxylate synthase (COG0596; EC 4.2.99.20): DESOR_RS11330 (WP_014184734.1, 325 aa), DESOR_RS16000 (WP_014185620.1, 253 aa), DESOR_RS19565 (WP_014186321.1, 244 aa)
  5-enolpyruvoyl-6-hydroxy-2-succinyl-cyclohex-3-ene-1-carboxylate = (1R,6R)-6-hydroxy-2-succinyl-cyclohexa-2,4-diene-1-carboxylate + pyruvate
- MenE/FadK, O-succinylbenzoic acid-CoA ligase (COG0318; EC 6.2.1.26): DESOR_RS00845 (WP_242832426.1, 578 aa), DESOR_RS04180 (WP_014183361.1, 550 aa), DESOR_RS04285 (WP_014183381.1, 549 aa), DESOR_RS04290 (WP_014183382.1, 551 aa), DESOR_RS07225 (WP_014183955.1, 492 aa), DESOR_RS08460 (WP_014184186.1, 563 aa), DESOR_RS14285 (WP_014185297.1, 530 aa), DESOR_RS15380 (WP_014185496.1, 554 aa), DESOR_RS19015 (WP_014186210.1, 551 aa), DESOR_RS19020 (WP_014186211.1, 539 aa), DESOR_RS20185 (WP_014186442.1, 527 aa), DESOR_RS20190 (WP_014186443.1, 530 aa), DESOR_RS24725 (WP_014187330.1, 464 aa)
  2-succinylbenzoate + ATP + CoA = 2-succinylbenzoyl-CoA + AMP + diphosphate
- MenB, 1,4-dihydroxy-2-naphthoyl-CoA synthase (COG0447; EC 4.1.3.36): DESOR_RS05930 (WP_014183699.1, 272 aa)
  2-succinylbenzoyl-CoA + H(+) = 1,4-dihydroxy-2-naphthoyl-CoA + H2O
- FadM, 1,4-dihydroxy-2-naphthoyl-CoA hydrolase (COG0824; EC 3.1.2.28): DESOR_RS03730 (WP_014183271.1, 141 aa), DESOR_RS15525 (WP_014185526.1, 144 aa)
  1,4-dihydroxy-2-naphthoyl-CoA + H2O = 1,4-dihydroxy-2-naphthoate + CoA + H(+)
- MenA, 1,4-dihydroxy-2-naphthoate polyprenyltransferase (COG1575; EC 2.5.1.74): DESOR_RS20300 (WP_014186467.1, 308 aa)
  an all-trans-polyprenyl diphosphate + 1,4-dihydroxy-2-naphthoate + H(+) = a 2-demethylmenaquinol + CO2 + diphosphate
- MqnA, Chorismate dehydratase (COG1427; EC 4.2.1.151): DESOR_RS16495 (WP_014185720.1, 272 aa)
  chorismate = 3-[(1-carboxyvinyl)-oxy]benzoate + H2O
- MtnN, Futalosine hydrolase (COG0775; EC 3.2.2.26): DESOR_RS03910 (WP_014183308.1, 234 aa)
  futalosine + H2O = dehypoxanthine futalosine + hypoxanthine
- MqnD, 1,4-dihydroxy-6-naphtoate synthase (COG2107; EC 4.1.-.-): DESOR_RS03915 (WP_014183309.1, 280 aa)
Not found in this genome: MenF (COG1169), MenD (COG1165), MenC (COG1441), Add (COG1816)
